Organism: Zea mays Ms71
Source: MaizeGDB_E2P2_Ms71 E2P2 pathway table (computationally predicted pathway/genome database)

Reactions in order:
1. guanosine + H2O => D-ribofuranose + guanine (EC 3.2.2.1)
   enzyme: purine nucleosidase, encoded by Zm00035ab098710
2. guanine + 5-phospho-α-D-ribose 1-diphosphate => GMP + diphosphate (EC 2.4.2.8)
   enzyme: hypoxanthine phosphoribosyltransferase, encoded by Zm00035ab293780

Genes (2): Zm00035ab098710, Zm00035ab293780

This is the pathway guanine and guanosine salvage II

Identifier: PWY-6599
Pathway class: Guanine and Guanosine Salvage
Evidence in the reference record: computational

Summary (from the reference record of this pathway):
Many organisms can synthesize guanosine nucleotides de novo. In that route GMP (GMP) is synthesized via inosine-5'-phosphate (IMP) and xanthosine-5-phosphate (XMP), which is converted to GMP by the action of GMP synthetase, an enzyme that can use either glutamine or ammonia as substrate (see guanosine nucleotides de novo biosynthesis). Note that the free base guanine or the ribonucleoside guanosine are not produced via the de novo pathway. Many organisms also use salvage enzymes to obtain purine bases and nucleosides and convert them to the corresponding nucleotides. The pathway described here is used by both prokaryotic and eukaryotic organisms for this purpose. For example, all parasitic protozoa (e.g. Plasmodium, Toxoplasma, Leishmania, Trypanosoma) lack the ability to synthesize purine nucleotides de novoand use this salvage pathway to convert purine bases and nucleosides obtained from their hosts to the corresponding nucleotides [PMID 3920982, 6316234]. After their uptake by specific transporters [PMID 7443300, 10743614] the purine nucleosides are first hydrolyzed to ribose and a base by nucleoside hydrolases. The bases are then converted to the concomitant nucleotides by xanthine-guanine phosphoribosyltransferase, which utilizes 5-phospho-α-D-ribose 1-diphosphate to convert the free base to the mononucleotide GMP. Nucleoside hydrolases from parasites are attractive drug targets against parasitic protozoa since no such activity has been reported thus far in mammalian cells [PMID 6396514]. The pathway has also been described in green plants. Other routes from guanosine to GMP are described in guanine and guanosine salvage I and guanine and guanosine salvage III.
